# One carbon pool by folate - Gordonia terrae
KEGG pathway gta00670
Organism: Gordonia terrae (Prokaryotes > Bacteria > Actinomycetota > Gordonia)
Derived from the reference map by orthology, which does not show that the pathway is active here.
Class: Metabolism > Metabolism of cofactors and vitamins

[Betaine biosynthesis, choline => betaine (module M00555, complete in this genome)]
1. Choline => Betaine aldehyde. Choline + Oxygen <=> Betaine aldehyde + Hydrogen peroxide (R01022, EC 1.1.3.17). Catalysed by choline oxidase: BCM27_04215.
2. Betaine aldehyde => Betaine. Betaine aldehyde + NAD+ + H2O <=> Betaine + NADH + 2 H+ (R02565, EC 1.2.1.8). Catalysed by betaine-aldehyde dehydrogenase: BCM27_04220. Alternatively: Betaine aldehyde + NADP+ + H2O <=> Betaine + NADPH + 2 H+ (R02566, EC 1.2.1.8). Catalysed by betaine-aldehyde dehydrogenase: BCM27_04220. Alternatively: Betaine aldehyde + Oxygen + H2O <=> Betaine + Hydrogen peroxide (R08211, EC 1.1.3.17). Catalysed by choline oxidase: BCM27_04215.

[Methionine degradation (module M00035, partly present)]
1. L-Methionine => S-Adenosyl-L-methionine. Orthophosphate + Diphosphate + S-Adenosyl-L-methionine <=> ATP + L-Methionine + H2O (R00177, EC 2.5.1.6). Catalysed by S-adenosylmethionine synthetase: BCM27_12080.
2. S-Adenosyl-L-methionine => S-Adenosyl-L-homocysteine. Reaction R04858. No gene is listed for this step.
3. S-Adenosyl-L-homocysteine => L-Homocysteine. S-Adenosyl-L-homocysteine + H2O <=> Adenosine + L-Homocysteine (R00192, EC 3.13.2.1). Catalysed by adenosylhomocysteinase: BCM27_18520.
4. L-Serine + L-Homocysteine => L-Cystathionine. L-Serine + L-Homocysteine <=> L-Cystathionine + H2O (R01290, EC 4.2.1.22). Catalysed by cystathionine beta-synthase: BCM27_08530.

[C1-unit interconversion, prokaryotes (module M00140, partly present)]
1. Tetrahydrofolate <=> 5,10-Methylenetetrahydrofolate. 5,10-Methylenetetrahydrofolate + Glycine + H2O <=> Tetrahydrofolate + L-Serine (R00945, EC 2.1.2.1). Catalysed by glycine hydroxymethyltransferase: BCM27_01055, BCM27_08670, BCM27_09980.
2. 5,10-Methylenetetrahydrofolate <=> 5,10-Methenyltetrahydrofolate. 5,10-Methylenetetrahydrofolate + NADP+ <=> 5,10-Methenyltetrahydrofolate + NADPH (R01220, EC 1.5.1.5). Catalysed by methylenetetrahydrofolate dehydrogenase (NADP+) / methenyltetrahydrofolate cyclohydrolase: BCM27_09095.
3. 5,10-Methenyltetrahydrofolate <=> 10-Formyltetrahydrofolate. 5,10-Methenyltetrahydrofolate + H2O <=> 10-Formyltetrahydrofolate + H+ (R01655, EC 3.5.4.9). Catalysed by methylenetetrahydrofolate dehydrogenase (NADP+) / methenyltetrahydrofolate cyclohydrolase: BCM27_09095.
4. 10-Formyltetrahydrofolate <=> Tetrahydrofolate. Reaction R00943. No gene is listed for this step.

[Further reactions]
5-Methyltetrahydrofolate <=> Tetrahydrofolate. 5-Methyltetrahydrofolate + L-Homocysteine <=> Tetrahydrofolate + L-Methionine (R00946, EC 2.1.1.13). Catalysed by 5-methyltetrahydrofolate--homocysteine methyltransferase: BCM27_12545.
Tetrahydrofolate <=> 5,10-Methylenetetrahydrofolate. [Protein]-S8-aminomethyldihydrolipoyllysine + Tetrahydrofolate <=> Dihydrolipoylprotein + 5,10-Methylenetetrahydrofolate + Ammonia (R04125, EC 2.1.2.10). Catalysed by glycine cleavage system T protein (aminomethyltransferase): BCM27_01045, BCM27_15720.
5,10-Methylenetetrahydrofolate <=> Dihydrofolate. dUMP + 5,10-Methylenetetrahydrofolate <=> Dihydrofolate + dTMP (R02101, EC 2.1.1.45). Catalysed by thymidylate synthase: BCM27_11270.
Dihydrofolate <=> Tetrahydrofolate. Tetrahydrofolate + NAD+ <=> Dihydrofolate + NADH + H+ (R00936, EC 1.5.1.3). Catalysed by dihydrofolate reductase: BCM27_11275.
Dihydrofolate <=> Tetrahydrofolate. Tetrahydrofolate + NADP+ <=> Dihydrofolate + NADPH + H+ (R00939, EC 1.5.1.3). Catalysed by dihydrofolate reductase: BCM27_11275.
5,10-Methylenetetrahydrofolate <=> Tetrahydrofolate. 5,10-Methylenetetrahydrofolate + dUMP + NADPH + H+ <=> Tetrahydrofolate + dTMP + NADP+ (R06613, EC 2.1.1.148). Catalysed by thymidylate synthase (FAD): thyX (BCM27_11295).
5,10-Methylenetetrahydrofolate => 5-Methyltetrahydrofolate. 5-Methyltetrahydrofolate + NAD+ <=> 5,10-Methylenetetrahydrofolate + NADH + H+ (R07168, EC 1.5.1.54). Catalysed by methylenetetrahydrofolate reductase (NADH): BCM27_15525.
5,10-Methenyltetrahydrofolate => Folinic acid. Folinic acid <=> 5,10-Methenyltetrahydrofolate + H2O (R02300, EC 2.1.2.10). Catalysed by glycine cleavage system T protein (aminomethyltransferase): BCM27_01045, BCM27_15720.
Folinic acid => 5,10-Methenyltetrahydrofolate. ATP + Folinic acid + H+ <=> ADP + Orthophosphate + 5,10-Methenyltetrahydrofolate (R02301, EC 6.3.3.2). Catalysed by 5-formyltetrahydrofolate cyclo-ligase: BCM27_07585.
5,10-Methenyltetrahydrofolate => Tetrahydrofolate. 5'-Phosphoribosylglycinamide + 5,10-Methenyltetrahydrofolate + H2O <=> 5'-Phosphoribosyl-N-formylglycinamide + Tetrahydrofolate (R04326, EC 2.1.2.2). Catalysed by phosphoribosylglycinamide formyltransferase 1: BCM27_07360.
10-Formyltetrahydrofolate => Tetrahydrofolate. 10-Formyltetrahydrofolate + H2O <=> Formate + Tetrahydrofolate (R00944, EC 3.5.1.10). Catalysed by formyltetrahydrofolate deformylase: BCM27_03910.
10-Formyltetrahydrofolate <=> Tetrahydrofolate. 10-Formyltetrahydrofolate + 5'-Phosphoribosylglycinamide <=> Tetrahydrofolate + 5'-Phosphoribosyl-N-formylglycinamide (R04325, EC 2.1.2.2). Catalysed by phosphoribosylglycinamide formyltransferase 1: BCM27_07360.
10-Formyltetrahydrofolate <=> Tetrahydrofolate. 10-Formyltetrahydrofolate + 1-(5'-Phosphoribosyl)-5-amino-4-imidazolecarboxamide <=> Tetrahydrofolate + 1-(5'-Phosphoribosyl)-5-formamido-4-imidazolecarboxamide (R04560, EC 2.1.2.3). Catalysed by phosphoribosylaminoimidazolecarboxamide formyltransferase / IMP cyclohydrolase: BCM27_07365.
Folate => Tetrahydrofolate. Tetrahydrofolate + 2 NAD+ <=> Folate + 2 NADH + 2 H+ (R00937, EC 1.5.1.3). Catalysed by dihydrofolate reductase: BCM27_11275.
Folate => Tetrahydrofolate. Tetrahydrofolate + 2 NADP+ <=> Folate + 2 NADPH + 2 H+ (R00940, EC 1.5.1.3). Catalysed by dihydrofolate reductase: BCM27_11275.
Folate <=> Dihydrofolate. Dihydrofolate + NAD+ <=> Folate + NADH + H+ (R02235, EC 1.5.1.3). Catalysed by dihydrofolate reductase: BCM27_11275.
Folate <=> Dihydrofolate. Dihydrofolate + NADP+ <=> Folate + NADPH + H+ (R02236, EC 1.5.1.3). Catalysed by dihydrofolate reductase: BCM27_11275.

[Other genes on the map]
BCM27_01040: glycine dehydrogenase (aminomethyl-transferring) [K00281; EC 1.4.4.2]
BCM27_14035: glycine dehydrogenase (aminomethyl-transferring) [K00281; EC 1.4.4.2]
BCM27_03755: dihydrolipoyl dehydrogenase [K00382; EC 1.8.1.4]
BCM27_24270: dihydrolipoyl dehydrogenase [K00382; EC 1.8.1.4]
BCM27_24775: dihydrolipoyl dehydrogenase [K00382; EC 1.8.1.4]
BCM27_01050: glycine cleavage system protein H [K02437]
BCM27_14060: glycine cleavage system protein H [K02437]

[Modules complete in this genome]
Tetrahydrofolate biosynthesis, GTP => THF (M00126)
Betaine biosynthesis, choline => betaine (M00555)
Glycine cleavage system (M00621)
